Organism: Homo sapiens
Evidence: text mining, prediction, high-throughput screens or automatic expansion of pathway diagrams; not curated as such by hand

Text-mined or predicted regulation:
- CEBPB (CCAAT/enhancer-binding protein beta) induces transcription of [this gene product] [ExTRI; PMID 11481261, 12223092, 14661739, 16431954]
- STAT5A (Signal transducer and activator of transcription 5A) induces transcription of [this gene product] [ExTRI; PMID 7519723, 8825557]
- CEBPD (CCAAT/enhancer-binding protein delta) induces transcription of [this gene product] [ExTRI; PMID 12223092]
- FOS (Protein c-Fos) induces transcription of [this gene product] [ExTRI; PMID 7876144]
- JUN (Transcription factor Jun) induces transcription of [this gene product] [ExTRI; PMID 11319221]
- KLF6 (Krueppel-like factor 6) induces transcription of [this gene product] [ExTRI; PMID 16431954]
- NR5A1 (Steroidogenic factor 1) induces transcription of [this gene product] [ExTRI; PMID 9731707]
- SPI1 (Transcription factor PU.1) induces transcription of [this gene product] [ExTRI, PAZAR, DoRothEA confidence D; PMID 8959374]
- STAT5B (Signal transducer and activator of transcription 5B) induces transcription of [this gene product] [ExTRI; PMID 9731707]
- Transcription factors without a cited paper, each regulates transcription of [this gene product]: BMAL1, MBD4 [ReMap, DoRothEA confidence D]; CEBPA, CTCF, HNF4A, TAL1, TFAP2C [PAZAR, DoRothEA confidence D]; EP300 [ENCODE-distal, ENCODE-proximal]; FOXA1 [ENCODE-proximal, PAZAR, DoRothEA confidence D]; FOXA2, TCF4 [ENCODE-proximal]; HHEX [ARACNe-GTEx, ReMap, DoRothEA confidence C]; RELA [RegNetwork, TRED, DoRothEA confidence D]

Target: A2M
Identifier: P01023
Protein name: Alpha-2-macroglobulin